Protoporphyrin-IX biosynthesis in Prolixibacter bellariivorans

Class: Porphyrin-containing compound metabolism. Proteins placed by automatic annotation (unreviewed entries).

Sub-pathway: 5-aminolevulinate from L-glutamyl-tRNA(Glu)
Step 1 of 2: glutamyl-tRNA reductase (EC 1.2.1.70). Genes: hemA (PbJCM13498_30320, A0A5M4B1X5)
  (S)-4-amino-5-oxopentanoate + tRNA(Glu) + NADP(+) = L-glutamyl-tRNA(Glu) + NADPH + H(+) [RHEA:12344]
Step 2 of 2: glutamate-1-semialdehyde 2,1-aminomutase (EC 5.4.3.8). Genes: hemL (PbJCM13498_30210, A0A5M4B2L3)
  (S)-4-amino-5-oxopentanoate = 5-aminolevulinate [RHEA:14265]

Sub-pathway: coproporphyrinogen-III from 5-aminolevulinate
Step 1 of 4: porphobilinogen synthase (EC 4.2.1.24). Genes: PbJCM13498_30290 (A0A5M4B2Q0)
  2 5-aminolevulinate = porphobilinogen + 2 H2O + H(+) [RHEA:24064]
Step 3 of 4: uroporphyrinogen-III synthase (EC 4.2.1.75). Genes: PbJCM13498_30300 (A0A5M4B3A4)
  hydroxymethylbilane = uroporphyrinogen III + H2O [RHEA:18965]
Step 4 of 4: uroporphyrinogen decarboxylase (EC 4.1.1.37). Genes: hemE (PbJCM13498_30200, A0A5M4B3A2)
  uroporphyrinogen III + 4 H(+) = coproporphyrinogen III + 4 CO2 [RHEA:19865]

Sub-pathway: protoporphyrinogen-IX from coproporphyrinogen-III (AdoMet route)
Step 1 of 1: coproporphyrinogen dehydrogenase (EC 1.3.98.3). Genes: PbJCM13498_30190 (A0A5M4B2N4)
  coproporphyrinogen III + 2 S-adenosyl-L-methionine = protoporphyrinogen IX + 2 5'-deoxyadenosine + 2 L-methionine + 2 CO2 [RHEA:15425]
